cyanide degradation

Organism: Brassica oleracea var. oleracea
Source: Boleracea_oleraceaCyc enzyme list, placed on PMN pathways by enzyme name (computationally predicted pathway/genome database)

Identifier: P401-PWY
Pathway class: Degradation/Utilization/Assimilation - Other
Linked pathways: 3-cyano-L-alanine -> cyanide detoxification I; hydrogen cyanide -> ethylene biosynthesis I (plants)
Evidence in the reference record: experimental
References: PMID 10889265, 16593463, 5784950

Summary (from the reference record of this pathway):
General background: Cyanide is a byproduct of the biosynthesis of the plant hormone ethylene. The oxidation of the immediate precursor of ethylene, i.e. 1-aminocyclopropane-1-carboxylic acid produces cyanide which is converted to β-cyanoalanine [PMID 16593463] which is channeled towards asparagine biosynthesis (see cyanide detoxification I). β-cyanoalanine has also been found to be an effective defense molecule against a variety of predators [PMID 5784950]. About the pathway: Because of the catalytic activity of β-cyanoalanine synthase cyanide does not accumulate in plants but is metabolized and directed towards the formation of L-asparagine. The enzyme catalyzing the formation of the non-protein amino acid beta-cyanoalanine from cysteine and cyanide, i.e. β-cyanoalanine synthase has been partially purified and characterized in spinach and <Arabidopsis thaliana [PMID 10889265].

Steps:
1. L-cysteine + hydrogen cyanide => hydrogen sulfide + 3-cyano-L-alanine + H+ (EC 4.4.1.9; L-3-CYANOALANINE-SYNTHASE-RXN)
   enzyme: beta-cyanoalanine synthase, encoded by Bo4g101350, Bo2g153010, Bo4g101320, Bo3g058700, Bo7g093340, Bo8g095950

Genes (6): Bo4g101350, Bo2g153010, Bo4g101320, Bo3g058700, Bo7g093340, Bo8g095950
